Organism: Periweissella cryptocerci. Proteins placed by automatic annotation (unreviewed entries).

Sub-pathway: phosphatidylglycerol from CDP-diacylglycerol
Step 1 of 2: CDP-diacylglycerol--glycerol-3-phosphate 1-phosphatidyltransferase (EC 2.7.8.5). Genes: pgsA (EQG49_03520, A0A4P6YSF3)
  a CDP-1,2-diacyl-sn-glycerol + sn-glycerol 3-phosphate = a 1,2-diacyl-sn-glycero-3-phospho-(1'-sn-glycero-3'-phosphate) + CMP + H(+) [RHEA:12593]

Pathway: phosphatidylglycerol biosynthesis (phospholipid metabolism) in Periweissella cryptocerci.
